KDO(2)-lipid A biosynthesis in Hydrocarboniphaga daqingensis

Class: Glycolipid biosynthesis. Proteins placed by automatic annotation (unreviewed entries).

Sub-pathway: KDO(2)-lipid A from CMP-3-deoxy-D-manno-octulosonate and lipid IV(A)
Step 3 of 4: Kdo2-lipid IVA acyltransferase (EC 2.3.1.241). Genes: lpxL (SAMN04488068_1340, A0A1M5MME1)
  an alpha-Kdo-(2->4)-alpha-Kdo-(2->6)-lipid IVA + a fatty acyl-[ACP] = an alpha-Kdo-(2->4)-alpha-Kdo-(2->6)-(acyl)-lipid IVA + holo-[ACP] [RHEA:69396]

Not placed at a step:
Other members. Genes: acpP (SAMN04488068_2300, A0A1M5PUR4)
